Pathway: Protein export - Aeromicrobium senzhongii
KEGG pathway asez03060
Organism: Aeromicrobium senzhongii (Prokaryotes > Bacteria > Actinomycetota > Aeromicrobium)
The steps and any description are KEGG's general ones. This genome's genes are matched to them by orthology.
Class: Genetic Information Processing > Folding, sorting and degradation

The protein export is the active transport of proteins from the cytoplasm to the exterior of the cell, or to the periplasmic compartment in Gram-negative bacteria. The sec dependent pathway is the general protein export system that transports newly synthesized proteins into or across the cell membrane. The translocation channel is formed from a conserved trimeric membrane protein complex, called the Sec61/SecY complex. The twin-arginine translocation (Tat) pathway is another protein transport system that transports folded proteins in bacteria, archaea, and chloroplasts. Many Tat systems comprise three functionally different membrane proteins, TatA, TatB, and TatC, but TatA and TatE seem to have overlapping functions, with TatA having by far the more important role.

## Genes
- secY (H9L21_02445): preprotein translocase subunit SecY [K03076]
- secE (H9L21_02235): preprotein translocase subunit SecE [K03073]
- secG (H9L21_08635): preprotein translocase subunit SecG [K03075]
- secD (H9L21_06460): protein translocase subunit SecD [K12257]
- yajC (H9L21_06755): preprotein translocase subunit YajC [K03210]
- yidC (H9L21_15305): membrane protein insertase YidC [K03217]
- secA (H9L21_04370): preprotein translocase subunit SecA [K03070; EC 7.4.2.8]
- ffh (H9L21_07535): signal recognition particle protein [K03106; EC 3.6.5.4]
- ftsY (H9L21_07515): signal recognition particle-docking protein FtsY [K03110]
- H9L21_14305: twin-arginine translocase TatA/TatE family subunit [K03116]
- H9L21_14310: twin-arginine translocase TatA/TatE family subunit [K03116]
- tatA (H9L21_08105): twin-arginine translocase TatA/TatE family subunit [K03116]
- H9L21_11835: twin-arginine translocase TatA/TatE family subunit [K03117]
- tatC (H9L21_14315): twin-arginine translocase subunit TatC [K03118]
- tatC (H9L21_08100): twin-arginine translocase subunit TatC [K03118]
- lepB (H9L21_08955): signal peptidase I [K03100; EC 3.4.21.89]
- lepB (H9L21_09685): signal peptidase I [K03100; EC 3.4.21.89]
- lepB (H9L21_09690): signal peptidase I [K03100; EC 3.4.21.89]
- lspA (H9L21_06070): signal peptidase II [K03101; EC 3.4.23.36]
- H9L21_06720: signal peptidase I [K13280; EC 3.4.21.89]
- H9L21_06705: signal peptidase I [K13280; EC 3.4.21.89]
